Organism: Solanum lycopersicum
Source: MapMan bin assignment (MapMan store resource 539)

Regulatory protein (1):
G

MapMan bin: Coenzyme metabolism > chlorophyll metabolism > chlorophyll homeostasis
Identifier: 7.13.3
Parent bin: Coenzyme metabolism > chlorophyll metabolism
Child terms with annotated genes: Coenzyme metabolism > chlorophyll metabolism > chlorophyll homeostasis > regulatory protein (BCM) (1)
